Organism: Rattus norvegicus (translated from human by orthology)

Regulation collected from pathway and interaction resources:
1. Signalling regulators without a cited paper, each activates [this gene product]: A6J167, Bace1 [Wang]
2. Foxp3 regulates transcription of [this gene product] [HTRIdb; PMID 20554955]
3. Pou2f1 induces transcription of [this gene product] [RegNetwork, TRED, TRRUST, DoRothEA confidence A; PMID 10814704]
4. Sp1 (Transcription factor Sp1) induces transcription of [this gene product] [ReMap, TRRUST, DoRothEA confidence B; PMID 10814704]
5. Binding partners, no direction known: [this gene product] [HINT, HPRD; PMID 32971290, 11356854]

Target: St6gal1
Identifier: P13721
Protein name: Beta-galactoside alpha-2,6-sialyltransferase 1